Organism: Coffea canephora
Source: MapMan bin assignment (PLAZA 5.0)

Genes assigned to this bin (7):
Cc04_g15520, Cc06_g13320, Cc07_g03010, Cc07_g07040, Cc10_g05760, Cc11_g13460, Cc11_g13470

MapMan bin: Solute transport > porins > voltage-gated anion channel (VDAC)
Identifier: 24.4.1
Parent bin: Solute transport > porins
